Organism: Lactuca sativa
Source: MapMan bin assignment (PLAZA 5.0)

Component NdhS (1):
Lsat_1_v5_gn_3_10861

Component NdhT (1):
Lsat_1_v5_gn_6_28181

Component NdhU (1):
Lsat_1_v5_gn_7_58400

Component NdhV (1):
Lsat_1_v5_gn_9_15700

MapMan bin: Photosynthesis > photophosphorylation > chlororespiration > NADH dehydrogenase-like (NDH) complex > electron donor-binding subcomplex E
Identifier: 1.1.8.1.5
Parent bin: Photosynthesis > photophosphorylation > chlororespiration > NADH dehydrogenase-like (NDH) complex
Child terms with annotated genes: Photosynthesis > photophosphorylation > chlororespiration > NADH dehydrogenase-like (NDH) complex > electron donor-binding subcomplex E > component NdhS (1); Photosynthesis > photophosphorylation > chlororespiration > NADH dehydrogenase-like (NDH) complex > electron donor-binding subcomplex E > component NdhT (1); Photosynthesis > photophosphorylation > chlororespiration > NADH dehydrogenase-like (NDH) complex > electron donor-binding subcomplex E > component NdhU (1); Photosynthesis > photophosphorylation > chlororespiration > NADH dehydrogenase-like (NDH) complex > electron donor-binding subcomplex E > component NdhV (1)
